One subsystem of EMBL GEMs Nocardioides halotolerans DSM 19273, a genome-scale metabolic model of Nocardioides halotolerans DSM 19273: 4 reactions and 5 genes.
The model file names no subsystems; reactions are grouped by the subsystem or pathway that their identifiers have in BiGG, VMH, KEGG or MetaCyc, so a group may be only a fragment of its pathway.

reaction | equation | compartment | EC | gene rule | PMID
2-oxoglutarate synthase (rev) | 2-Oxoglutarate + Coenzyme A + H+ + Oxidized ferredoxin => CO2 + Succinyl-CoA + Reduced ferredoxin | cytosol | 1.2.7.3 | - | -
Pyruvate carboxylase | ATP + Bicarbonate + Pyruvate => ADP + H+ + Oxaloacetate + Phosphate | cytosol | 6.4.1.1 | WP_028653290.1 or WP_084151778.1 | -
Pyruvate dehydrogenase (dihydrolipoamide dehydrogenase) reversible | Nicotinamide adenine dinucleotide + Dihydrolipoamide => H+ + Nicotinamide adenine dinucleotide - reduced + Lipoamide | cytosol | 1.8.1.4 | WP_028653287.1 or (WP_028651957.1 and WP_028653288.1) | -
Oxoglutarate dehydrogenase (lipoamide) | 2-Oxoglutarate + H+ + Lipoamide <=> CO2 + S Succinyldihydrolipoamide | cytosol | 1.2.4.2 | - | -

Genes: WP_028653290.1, WP_084151778.1, WP_028653287.1, WP_028651957.1, WP_028653288.1

Subsystem: TCA cycle